Organism: Homo sapiens
Evidence: text mining, prediction, high-throughput screens or automatic expansion of pathway diagrams; not curated as such by hand

Text-mined or predicted regulation:
Transcription factors without a cited paper, each regulates transcription of [this gene product]: CTCF, HNF4A [PAZAR, DoRothEA confidence D]; FOXA2, MAFF, MAFK [ENCODE-proximal]; HHEX, MBD1 [ReMap, DoRothEA confidence D]

Target: LINC00242
Identifier: Q5T6M2
Protein name: Putative uncharacterized protein encoded by LINC00242